Organism: Dyella psychrodurans. Proteins placed by automatic annotation (unreviewed entries).

Sub-pathway: XMP from IMP
Step 1 of 1: IMP dehydrogenase (EC 1.1.1.205). Genes: guaB (DWU99_01845, A0A370XCB8)
  IMP + NAD(+) + H2O = XMP + NADH + H(+) [RHEA:11708]

Pathway: XMP biosynthesis via de novo pathway (purine metabolism) in Dyella psychrodurans.
